# Pentose phosphate pathway - Ciona intestinalis (yellow sea squirt)
KEGG pathway cin00030
Organism: Ciona intestinalis (yellow sea squirt) (Eukaryotes > Animals > other Chordates > Tunicates)
Genes are placed on KEGG's reference pathway by orthology. The organism may not use every step.
Class: Metabolism > Carbohydrate metabolism

## Pentose phosphate pathway (Pentose phosphate cycle) (module M00004, complete in this genome)
1. beta-D-Glucose 6-phosphate => D-Glucono-1,5-lactone 6-phosphate. beta-D-Glucose 6-phosphate + NADP+ <=> D-Glucono-1,5-lactone 6-phosphate + NADPH + H+ (R02736, EC 1.1.1.363, 1.1.1.49). Catalysed by glucose-6-phosphate 1-dehydrogenase: 100183819. Alternatively: beta-D-Glucose 6-phosphate + NAD+ <=> D-Glucono-1,5-lactone 6-phosphate + NADH + H+ (R10907, EC 1.1.1.363). Catalysed by glucose-6-phosphate 1-dehydrogenase: 100183819.
2. D-Glucono-1,5-lactone 6-phosphate => 6-Phospho-D-gluconate. D-Glucono-1,5-lactone 6-phosphate + H2O <=> 6-Phospho-D-gluconate (R02035, EC 3.1.1.31). Catalysed by 6-phosphogluconolactonase: 100187363.
3. 6-Phospho-D-gluconate => D-Ribulose 5-phosphate. 6-Phospho-D-gluconate + NADP+ <=> D-Ribulose 5-phosphate + CO2 + NADPH + H+ (R01528, EC 1.1.1.44). Catalysed by 6-phosphogluconate dehydrogenase: 100187169. Alternatively: 6-Phospho-D-gluconate + NAD+ <=> D-Ribulose 5-phosphate + CO2 + NADH + H+ (R10221, EC 1.1.1.343). Catalysed by 6-phosphogluconate dehydrogenase: 100187169.
4. D-Ribulose 5-phosphate <=> D-Xylulose 5-phosphate (R01529, EC 5.1.3.1). Catalysed by ribulose-phosphate 3-epimerase: 100177250.
5. From the product of step 3: D-Ribulose 5-phosphate <=> D-Ribose 5-phosphate. D-Ribose 5-phosphate <=> D-Ribulose 5-phosphate (R01056, EC 5.3.1.6). Catalysed by ribose 5-phosphate isomerase A: 100185905.
6. D-Ribose 5-phosphate + D-Xylulose 5-phosphate <=> Sedoheptulose 7-phosphate + D-Glyceraldehyde 3-phosphate. Sedoheptulose 7-phosphate + D-Glyceraldehyde 3-phosphate <=> D-Ribose 5-phosphate + D-Xylulose 5-phosphate (R01641, EC 2.2.1.1). Catalysed by transketolase: 100181597.
7. Sedoheptulose 7-phosphate + D-Glyceraldehyde 3-phosphate <=> D-Erythrose 4-phosphate + D-Fructose 6-phosphate (R08575, EC 2.2.1.2). Catalysed by transaldolase: 100175045, 100176649.
8. D-Erythrose 4-phosphate + D-Xylulose 5-phosphate <=> D-Fructose 6-phosphate + D-Glyceraldehyde 3-phosphate. D-Fructose 6-phosphate + D-Glyceraldehyde 3-phosphate <=> D-Erythrose 4-phosphate + D-Xylulose 5-phosphate (R01067, EC 2.2.1.1). Catalysed by transketolase: 100181597.
9. D-Fructose 6-phosphate <=> alpha-D-Glucose 6-phosphate. alpha-D-Glucose 6-phosphate <=> D-Fructose 6-phosphate (R13199, EC 5.3.1.9). Catalysed by glucose-6-phosphate isomerase: 100176498.
10. alpha-D-Glucose 6-phosphate <=> beta-D-Glucose 6-phosphate (R02739, EC 5.3.1.9). Catalysed by glucose-6-phosphate isomerase: 100176498.

## Further reactions
D-Fructose 6-phosphate => D-Fructose 1,6-bisphosphate. ATP + D-Fructose 6-phosphate <=> ADP + D-Fructose 1,6-bisphosphate (R00756, EC 2.7.1.11). Catalysed by 6-phosphofructokinase 1: 100187197.
D-Fructose 1,6-bisphosphate <=> D-Glyceraldehyde 3-phosphate. D-Fructose 1,6-bisphosphate <=> Glycerone phosphate + D-Glyceraldehyde 3-phosphate (R01068, EC 4.1.2.13). Catalysed by fructose-bisphosphate aldolase, class I: 100178673.
D-Ribose 5-phosphate <=> 5-Phospho-alpha-D-ribose 1-diphosphate. ATP + D-Ribose 5-phosphate <=> AMP + 5-Phospho-alpha-D-ribose 1-diphosphate (R01049, EC 2.7.6.1). Catalysed by ribose-phosphate pyrophosphokinase: 100176771.
D-Fructose 1,6-bisphosphate => D-Fructose 6-phosphate. D-Fructose 1,6-bisphosphate + H2O <=> D-Fructose 6-phosphate + Orthophosphate (R00762, EC 3.1.3.11). Catalysed by fructose-1,6-bisphosphatase I: 100184976.
alpha-D-Glucose 6-phosphate <=> beta-D-Fructose 6-phosphate (R02740, EC 5.3.1.9). Catalysed by glucose-6-phosphate isomerase: 100176498.
D-Glycerate => 2-Phospho-D-glycerate. D-Glycerate + ATP <=> 2-Phospho-D-glycerate + ADP (R08572, EC 2.7.1.165). Catalysed by glycerate 2-kinase: 100183164.
D-Glucono-1,5-lactone => D-Gluconic acid. D-Glucono-1,5-lactone + H2O <=> D-Gluconic acid (R01519, EC 3.1.1.17). Catalysed by gluconolactonase: 100184729.
D-Ribose <=> D-Ribose 5-phosphate. ATP + D-Ribose <=> ADP + D-Ribose 5-phosphate (R01051, EC 2.7.1.15). Catalysed by ribokinase: 100181433.
alpha-D-Ribose 1-phosphate <=> D-Ribose 5-phosphate (R01057, EC 5.4.2.2, 5.4.2.7). Catalysed by phosphoglucomutase: 100178660; phosphoglucomutase / phosphopentomutase: 100185650.
Sedoheptulose => Sedoheptulose 7-phosphate. ATP + Sedoheptulose <=> ADP + Sedoheptulose 7-phosphate (R01844, EC 2.7.1.14). Catalysed by sedoheptulokinase: 100185375.
2-Deoxy-D-ribose 1-phosphate <=> 2-Deoxy-D-ribose 5-phosphate (R02749, EC 5.4.2.7). Catalysed by phosphoglucomutase / phosphopentomutase: 100185650.
2-Deoxy-D-ribose 5-phosphate <=> D-Glyceraldehyde 3-phosphate. 2-Deoxy-D-ribose 5-phosphate <=> D-Glyceraldehyde 3-phosphate + Acetaldehyde (R01066, EC 4.1.2.4). Catalysed by deoxyribose-phosphate aldolase: 100176285.
Deoxyribose <=> 2-Deoxy-D-ribose 5-phosphate. 2-Deoxy-D-ribose 5-phosphate + ADP <=> Deoxyribose + ATP (R02750, EC 2.7.1.15). Catalysed by ribokinase: 100181433.

## Modules complete in this genome
Pentose phosphate pathway (Pentose phosphate cycle) (M00004)
PRPP biosynthesis, ribose-5P => PRPP (M00005)
Pentose phosphate pathway, oxidative phase, glucose-6P => ribulose-5P (M00006)
Pentose phosphate pathway, non-oxidative phase, fructose-6P => ribose-5P (M00007)
